L-tryptophan biosynthesis in Formivibrio citricus

Class: Amino-acid biosynthesis. Proteins placed by automatic annotation (unreviewed entries).

Sub-pathway: L-tryptophan from chorismate
Step 1 of 5: anthranilate synthase (EC 4.1.3.27). Genes: trpE (SAMN05660284_00987, A0A1I4XE90)
  chorismate + L-glutamine = anthranilate + pyruvate + L-glutamate + H(+) [RHEA:21732]
Step 2 of 5: anthranilate phosphoribosyltransferase (EC 2.4.2.18). Genes: trpD (SAMN05660284_00990, A0A1I4XEE7)
  N-(5-phospho-beta-D-ribosyl)anthranilate + diphosphate = 5-phospho-alpha-D-ribose 1-diphosphate + anthranilate [RHEA:11768]
Step 3 of 5: phosphoribosylanthranilate isomerase (EC 5.3.1.24). Genes: trpF (SAMN05660284_00177, A0A1I4V8X8)
  N-(5-phospho-beta-D-ribosyl)anthranilate = 1-(2-carboxyphenylamino)-1-deoxy-D-ribulose 5-phosphate [RHEA:21540]
Step 4 of 5: indole-3-glycerol-phosphate synthase (EC 4.1.1.48). Genes: trpC (SAMN05660284_00992, A0A1I4XFN7)
  1-(2-carboxyphenylamino)-1-deoxy-D-ribulose 5-phosphate + H(+) = (1S,2R)-1-C-(indol-3-yl)glycerol 3-phosphate + CO2 + H2O [RHEA:23476]
Step 5 of 5: tryptophan synthase (EC 4.2.1.20). Genes: trpB (SAMN05660284_00178, A0A1I4V8Z7), trpA (SAMN05660284_00179, A0A1I4V994), trpB (SAMN05660284_01394, A0A1I4YPP0)
  (1S,2R)-1-C-(indol-3-yl)glycerol 3-phosphate + L-serine = D-glyceraldehyde 3-phosphate + L-tryptophan + H2O [RHEA:10532]
